Mycoplasmoides pneumoniae KCH-405

Carbohydrate-active enzymes of this genome, by CAZy family (locus or protein name [GenBank protein]).
Taxonomy ID: 2104
Lineage: cellular organisms; Bacteria; Bacillati; Mycoplasmatota; Mycoplasmoidales; Mycoplasmoidaceae; Mycoplasmoides
GlycosylTransferases (GT) in 3 proteins

GT2 (3): MPNC_4830 [BAV20720.1]; MPNC_0280 [BAV20230.1]; MPNC_0750 [BAV20282.1]